L-histidine degradation into L-glutamate in Brucella pseudogrignonensis

Class: Amino-acid degradation. Proteins placed by automatic annotation (unreviewed entries).

Sub-pathway: N-formimidoyl-L-glutamate from L-histidine
Step 1 of 3: histidine ammonia-lyase (EC 4.3.1.3). Genes: hutH (CEV34_0690, A0A256GQC7), hutH (CEV34_0066, A0A256GUU5)
  L-histidine = trans-urocanate + NH4(+) [RHEA:21232]
Step 2 of 3: urocanate hydratase (EC 4.2.1.49). Genes: hutU (CEV34_0692, A0A256GPR1), hutU (CEV34_0064, A0A256GVJ0)
  4-imidazolone-5-propanoate = trans-urocanate + H2O [RHEA:13101]
